Peptidoglycan biosynthesis in Oceanococcus atlanticus

Class: Cell wall biogenesis. Proteins placed by automatic annotation (unreviewed entries).

Member: D-alanine--D-alanine ligase (EC 6.3.2.4). Genes: ddl (ATO7_05135, A0A1Y1SHV7)
  2 D-alanine + ATP = D-alanyl-D-alanine + ADP + phosphate + H(+) [RHEA:11224]
Member: UDP-N-acetylmuramate dehydrogenase (EC 1.3.1.98). Genes: murB (ATO7_05140, A0A1Y1SHW0)
  UDP-N-acetyl-alpha-D-muramate + NADP(+) = UDP-N-acetyl-3-O-(1-carboxyvinyl)-alpha-D-glucosamine + NADPH + H(+) [RHEA:12248]
Member: glutamate racemase (EC 5.1.1.3). Genes: murI (ATO7_04880, A0A1Y1SHN7)
  L-glutamate = D-glutamate [RHEA:12813]
Member: UDP-N-acetylmuramoyl-L-alanine--D-glutamate ligase (EC 6.3.2.9). Genes: murD (ATO7_05160, A0A1Y1SIY2)
  UDP-N-acetyl-alpha-D-muramoyl-L-alanine + D-glutamate + ATP = UDP-N-acetyl-alpha-D-muramoyl-L-alanyl-D-glutamate + ADP + phosphate + H(+) [RHEA:16429]
Member: UDP-N-acetylglucosamine 1-carboxyvinyltransferase (EC 2.5.1.7). Genes: murA (ATO7_14643, A0A1Y1SAN8)
  phosphoenolpyruvate + UDP-N-acetyl-alpha-D-glucosamine = UDP-N-acetyl-3-O-(1-carboxyvinyl)-alpha-D-glucosamine + phosphate [RHEA:18681]
Member: UDP-N-acetylmuramate--L-alanine ligase (EC 6.3.2.8). Genes: murC (ATO7_05145, A0A1Y1SI33)
  UDP-N-acetyl-alpha-D-muramate + L-alanine + ATP = UDP-N-acetyl-alpha-D-muramoyl-L-alanine + ADP + phosphate + H(+) [RHEA:23372]
Member: UDP-N-acetylmuramoyl-L-alanyl-D-glutamate--2,6-diaminopimelate ligase (EC 6.3.2.13). Genes: murE (ATO7_05175, A0A1Y1SHW1)
  UDP-N-acetyl-alpha-D-muramoyl-L-alanyl-D-glutamate + meso-2,6-diaminopimelate + ATP = UDP-N-acetyl-alpha-D-muramoyl-L-alanyl-gamma-D-glutamyl-meso-2,6-diaminopimelate + ADP + phosphate + H(+) [RHEA:23676]
Member: peptidoglycan glycosyltransferase (EC 2.4.99.28). Genes: ATO7_15043 (A0A1Y1SAW8), ATO7_13028 (A0A1Y1SC73), mrdB (ATO7_09952, A0A1Y1SED2), mtgA (ATO7_04240, A0A1Y1SHC4), ftsW (ATO7_05155, A0A1Y1SIL5)
  [GlcNAc-(1->4)-Mur2Ac(oyl-L-Ala-gamma-D-Glu-L-Lys-D-Ala-D-Ala)](n)-di-trans,octa-cis-undecaprenyl diphosphate + beta-D-GlcNAc-(1->4)-Mur2Ac(oyl-L-Ala-gamma-D-Glu-L-Lys-D-Ala-D-Ala)-di-trans,octa-cis-undecaprenyl diphosphate = [GlcNAc-(1->4)-Mur2Ac(oyl-L-Ala-gamma-D-Glu-L-Lys-D-Ala-D-Ala)](n+1)-di-trans,octa-cis-undecaprenyl diphosphate + di-trans,octa-cis-undecaprenyl diphosphate + H(+) [RHEA:23708]
Member: UDP-N-acetylmuramoyl-tripeptide--D-alanyl-D-alanine ligase (EC 6.3.2.10). Genes: murF (ATO7_05170, A0A1Y1SHU0)
  D-alanyl-D-alanine + UDP-N-acetyl-alpha-D-muramoyl-L-alanyl-gamma-D-glutamyl-meso-2,6-diaminopimelate + ATP = UDP-N-acetyl-alpha-D-muramoyl-L-alanyl-gamma-D-glutamyl-meso-2,6-diaminopimeloyl-D-alanyl-D-alanine + ADP + phosphate + H(+) [RHEA:28374]
Member: phospho-N-acetylmuramoyl-pentapeptide-transferase (EC 2.7.8.13). Genes: mraY (ATO7_05165, A0A1Y1SHU3)
  UDP-N-acetyl-alpha-D-muramoyl-L-alanyl-gamma-D-glutamyl-meso-2,6-diaminopimeloyl-D-alanyl-D-alanine + di-trans,octa-cis-undecaprenyl phosphate = di-trans,octa-cis-undecaprenyl diphospho-N-acetyl-alpha-D-muramoyl-L-alanyl-D-glutamyl-meso-2,6-diaminopimeloyl-D-alanyl-D-alanine + UMP [RHEA:28386]
Member: undecaprenyldiphospho-muramoylpentapeptide beta-N-acetylglucosaminyltransferase (EC 2.4.1.227). Genes: murG (ATO7_05150, A0A1Y1SJ69)
  di-trans,octa-cis-undecaprenyl diphospho-N-acetyl-alpha-D-muramoyl-L-alanyl-D-glutamyl-meso-2,6-diaminopimeloyl-D-alanyl-D-alanine + UDP-N-acetyl-alpha-D-glucosamine = di-trans,octa-cis-undecaprenyl diphospho-[N-acetyl-alpha-D-glucosaminyl-(1->4)]-N-acetyl-alpha-D-muramoyl-L-alanyl-D-glutamyl-meso-2,6-diaminopimeloyl-D-alanyl-D-alanine + UDP + H(+) [RHEA:31227]
Other members. Genes: ATO7_12578 (A0A1Y1SBY5), mrdA (ATO7_09947, A0A1Y1SEC8), ATO7_09967 (A0A1Y1SEG4), ATO7_03475 (A0A1Y1SGW0), murJ (ATO7_03105, A0A1Y1SHG0), ftsI (ATO7_05180, A0A1Y1SHV6), ATO7_06675 (A0A1Y1SIQ7), ATO7_04850 (A0A1Y1SJ01)
